Organism: Solanum lycopersicum
Source: PlantRegMap
Method: promoter scan with the factor's binding motif, no further support

Genes with the motif in their promoter (755):
ABCG8, AGO4A, AN34, ASAT3, BiP/grp78, Cab-3C, CBL1, CRTISO-L1, cycd3c3, CYP97A29, DIG3, ERF-J2, EXPA3, EXPB2, FKBP12, GAD2, GH3-10, GID1ac, GLO2, GolS-1, GRAS4, GRXS25, hqt, HSP17.4, Hsp20.0,
HTA6, IAA15, LAX3, MADS1, MBD5, MBP10, mcpi, MED20, mpka1;1, NML2, pGlcT3, ptpkis1, RES, RPB2-2, RPL3, SBPase, sbt4b, Solyc00g005280.1, Solyc00g007220.2, Solyc00g014190.1, Solyc00g017750.1, Solyc00g023030.1, Solyc00g027990.1, Solyc00g028540.1, Solyc00g030210.1,
Solyc00g031700.1, Solyc00g031720.1, Solyc00g058890.1, Solyc00g104730.1, Solyc00g112600.1, Solyc00g112930.2, Solyc00g124860.1, Solyc00g160780.2, Solyc00g201060.1, Solyc00g280110.1, Solyc00g286030.1, Solyc01g005920.2, Solyc01g006100.2, Solyc01g006330.2, Solyc01g006450.2, Solyc01g006680.2, Solyc01g006700.2, Solyc01g006720.2, Solyc01g007110.2, Solyc01g007930.2, Solyc01g008190.2, Solyc01g008250.2, Solyc01g008760.2, Solyc01g008820.2, Solyc01g008830.1,
Solyc01g009520.2, Solyc01g009970.2, Solyc01g010190.2, Solyc01g010200.2, Solyc01g010650.2, Solyc01g011190.1, Solyc01g011460.1, Solyc01g014770.1, Solyc01g015020.2, Solyc01g015280.1, Solyc01g016890.1, Solyc01g017950.1, Solyc01g021660.1, Solyc01g034080.1, Solyc01g034170.1, Solyc01g044270.2, Solyc01g049990.1, Solyc01g050080.1, Solyc01g056590.1, Solyc01g056810.2, Solyc01g056830.2, Solyc01g057800.1, Solyc01g057880.1, Solyc01g074000.2, Solyc01g079110.2,
Solyc01g079540.2, Solyc01g079930.1, Solyc01g080210.2, Solyc01g080600.2, Solyc01g080760.2, Solyc01g080970.2, Solyc01g081100.1, Solyc01g086770.1, Solyc01g086800.2, Solyc01g086820.2, Solyc01g086850.2, Solyc01g087020.2, Solyc01g087120.2, Solyc01g087160.2, Solyc01g087520.2, Solyc01g087540.2, Solyc01g087740.1, Solyc01g088010.1, Solyc01g088730.2, Solyc01g089920.2, Solyc01g090230.2, Solyc01g090340.2, Solyc01g091360.2, Solyc01g094180.2, Solyc01g094250.2,
Solyc01g094520.2, Solyc01g095260.1, Solyc01g095310.1, Solyc01g095400.2, Solyc01g098140.2, Solyc01g098680.2, Solyc01g100620.1, Solyc01g101240.2, Solyc01g102610.2, Solyc01g102940.2, Solyc01g103030.2, Solyc01g103430.2, Solyc01g104720.2, Solyc01g105170.2, Solyc01g105510.2, Solyc01g105670.2, Solyc01g105730.1, Solyc01g105780.2, Solyc01g106000.2, Solyc01g107100.2, Solyc01g107240.2, Solyc01g107590.2, Solyc01g108620.2, Solyc01g108650.2, Solyc01g109020.1,
Solyc01g109600.2, Solyc01g109850.2, Solyc01g110550.2, Solyc01g111530.2, Solyc01g111720.2, Solyc01g111750.2, Solyc01g112020.2, Solyc01g112180.2, Solyc02g005340.2, Solyc02g005400.1, Solyc02g005580.1, Solyc02g014380.2, Solyc02g021260.1, Solyc02g021710.1, Solyc02g023990.2, Solyc02g030250.2, Solyc02g030530.1, Solyc02g030630.1, Solyc02g032320.1, Solyc02g032730.1, Solyc02g032810.1, Solyc02g033020.1, Solyc02g038760.2, Solyc02g060570.1, Solyc02g060580.1,
Solyc02g060600.1, Solyc02g061610.1, Solyc02g061670.1, Solyc02g061680.1, Solyc02g061720.1, Solyc02g062010.1, Solyc02g062220.1, Solyc02g062980.2, Solyc02g063260.2, Solyc02g064940.1, Solyc02g065250.1, Solyc02g065350.2, Solyc02g065570.1, Solyc02g067090.2, Solyc02g067230.2, Solyc02g067260.1, Solyc02g068010.2, Solyc02g068130.2, Solyc02g068640.2, Solyc02g069420.2, Solyc02g069580.2, Solyc02g070240.2, Solyc02g071150.2, Solyc02g071480.2, Solyc02g071850.1,
Solyc02g078160.2, Solyc02g079240.1, Solyc02g079490.2, Solyc02g080280.1, Solyc02g080430.2, Solyc02g080440.2, Solyc02g081130.1, Solyc02g081340.2, Solyc02g081690.1, Solyc02g083130.2, Solyc02g083730.2, Solyc02g084350.2, Solyc02g085310.2, Solyc02g086080.2, Solyc02g086860.2, Solyc02g087120.2, Solyc02g087220.2, Solyc02g087400.1, Solyc02g087790.1, Solyc02g089120.2, Solyc02g089320.2, Solyc02g090980.1, Solyc02g091390.2, Solyc02g091900.2, Solyc02g092780.1,
Solyc02g093600.2, Solyc03g005290.1, Solyc03g005420.1, Solyc03g006140.2, Solyc03g006170.2, Solyc03g006330.2, Solyc03g007230.2, Solyc03g007610.2, Solyc03g007810.2, Solyc03g025480.2, Solyc03g025670.2, Solyc03g025680.2, Solyc03g025710.2, Solyc03g025760.2, Solyc03g031500.1, Solyc03g031550.1, Solyc03g031600.2, Solyc03g033730.1, Solyc03g034050.2, Solyc03g043740.2, Solyc03g043980.1, Solyc03g044230.1, Solyc03g044840.1, Solyc03g044960.1, Solyc03g045130.1,
Solyc03g046330.1, Solyc03g051900.2, Solyc03g058200.1, Solyc03g058500.1, Solyc03g058740.1, Solyc03g059010.2, Solyc03g059040.1, Solyc03g059050.2, Solyc03g059360.1, Solyc03g062820.1, Solyc03g062840.1, Solyc03g063690.1, Solyc03g078820.1, Solyc03g080090.2, Solyc03g082720.2, Solyc03g082850.2, Solyc03g082920.2, Solyc03g095620.2, Solyc03g095660.1, Solyc03g096750.1, Solyc03g098750.2, Solyc03g111710.2, Solyc03g111830.2, Solyc03g113330.2, Solyc03g113840.1,
Solyc03g113900.2, Solyc03g113990.2, Solyc03g114370.2, Solyc03g114780.2, Solyc03g115020.2, Solyc03g115280.1, Solyc03g116390.2, Solyc03g116660.2, Solyc03g116880.2, Solyc03g116980.1, Solyc03g117040.2, Solyc03g117590.2, Solyc03g118400.1, Solyc03g118710.2, Solyc03g119320.1, Solyc03g119700.2, Solyc03g120640.2, Solyc03g121550.2, Solyc03g121950.2, Solyc03g122020.2, Solyc03g123630.2, Solyc03g123710.2, Solyc03g123940.1, Solyc04g005420.2, Solyc04g007170.2,
Solyc04g007430.1, Solyc04g007920.1, Solyc04g008180.1, Solyc04g008510.2, Solyc04g009320.2, Solyc04g011400.2, Solyc04g011430.2, Solyc04g014900.2, Solyc04g015310.1, Solyc04g015640.1, Solyc04g016560.1, Solyc04g017810.1, Solyc04g018110.1, Solyc04g024600.1, Solyc04g024610.1, Solyc04g024630.1, Solyc04g039620.2, Solyc04g039720.1, Solyc04g045490.1, Solyc04g049890.2, Solyc04g049960.2, Solyc04g050900.1, Solyc04g053060.2, Solyc04g053080.2, Solyc04g054670.1,
Solyc04g054750.1, Solyc04g056580.2, Solyc04g063240.2, Solyc04g064710.2, Solyc04g064850.2, Solyc04g071120.2, Solyc04g071340.2, Solyc04g072470.2, Solyc04g072940.2, Solyc04g074460.1, Solyc04g076020.2, Solyc04g076110.2, Solyc04g076240.1, Solyc04g076680.2, Solyc04g077030.2, Solyc04g077240.2, Solyc04g078030.2, Solyc04g078210.1, Solyc04g079060.2, Solyc04g079170.2, Solyc04g079320.2, Solyc04g079430.2, Solyc04g079680.2, Solyc04g080140.2, Solyc04g080430.2,
Solyc04g080830.2, Solyc04g080850.2, Solyc04g082090.2, Solyc04g082260.2, Solyc04g082590.2, Solyc04g083010.2, Solyc05g005080.2, Solyc05g005340.2, Solyc05g005960.2, Solyc05g006000.2, Solyc05g006010.2, Solyc05g006620.2, Solyc05g006670.1, Solyc05g008030.1, Solyc05g008240.2, Solyc05g008460.2, Solyc05g008520.2, Solyc05g008610.2, Solyc05g009980.2, Solyc05g012280.2, Solyc05g012520.2, Solyc05g012820.1, Solyc05g013360.2, Solyc05g013480.2, Solyc05g014310.2,
Solyc05g014550.1, Solyc05g015230.1, Solyc05g015890.2, Solyc05g016450.1, Solyc05g016550.1, Solyc05g016620.1, Solyc05g018370.1, Solyc05g023990.1, Solyc05g025670.1, Solyc05g025950.1, Solyc05g040020.1, Solyc05g041140.2, Solyc05g041480.1, Solyc05g041570.1, Solyc05g042070.2, Solyc05g042100.1, Solyc05g048840.1, Solyc05g050370.1, Solyc05g050660.1, Solyc05g050700.1, Solyc05g051460.2, Solyc05g052800.2, Solyc05g053050.1, Solyc05g053810.2, Solyc05g054290.1,
Solyc05g054350.2, Solyc05g054870.2, Solyc05g054950.2, Solyc05g055000.2, Solyc05g055780.2, Solyc05g056400.2, Solyc06g005970.2, Solyc06g007200.2, Solyc06g007250.2, Solyc06g007340.2, Solyc06g008460.1, Solyc06g008500.2, Solyc06g008550.1, Solyc06g008600.2, Solyc06g008780.1, Solyc06g009800.1, Solyc06g010250.2, Solyc06g011580.1, Solyc06g016710.1, Solyc06g016750.2, Solyc06g017880.1, Solyc06g017980.1, Solyc06g024390.1, Solyc06g035410.1, Solyc06g048530.2,
Solyc06g050220.2, Solyc06g050710.2, Solyc06g050990.2, Solyc06g051060.2, Solyc06g053140.2, Solyc06g053600.2, Solyc06g053650.1, Solyc06g053900.2, Solyc06g063050.2, Solyc06g065390.2, Solyc06g065710.2, Solyc06g066190.2, Solyc06g066420.2, Solyc06g066760.2, Solyc06g067960.2, Solyc06g068140.2, Solyc06g068250.1, Solyc06g068500.2, Solyc06g069150.1, Solyc06g069270.1, Solyc06g069490.2, Solyc06g069850.2, Solyc06g071930.1, Solyc06g071960.2, Solyc06g072040.1,
Solyc06g073000.2, Solyc06g073380.2, Solyc06g073450.2, Solyc06g074680.2, Solyc06g074860.1, Solyc06g075980.2, Solyc06g075990.2, Solyc06g076880.2, Solyc06g082170.2, Solyc06g083220.2, Solyc07g005280.2, Solyc07g005320.2, Solyc07g005370.2, Solyc07g005500.2, Solyc07g005700.2, Solyc07g005830.2, Solyc07g006290.1, Solyc07g006550.2, Solyc07g007660.1, Solyc07g008430.1, Solyc07g008490.2, Solyc07g008770.2, Solyc07g008800.2, Solyc07g008880.2, Solyc07g009160.2,
Solyc07g009510.1, Solyc07g016220.2, Solyc07g017250.2, Solyc07g017280.1, Solyc07g017410.2, Solyc07g017660.1, Solyc07g019540.1, Solyc07g021060.1, Solyc07g021640.1, Solyc07g026740.1, Solyc07g032380.2, Solyc07g043120.1, Solyc07g043150.1, Solyc07g049780.1, Solyc07g051870.1, Solyc07g051960.1, Solyc07g051970.1, Solyc07g051980.1, Solyc07g052060.2, Solyc07g052460.2, Solyc07g053150.2, Solyc07g053620.2, Solyc07g053960.2, Solyc07g054770.1, Solyc07g055440.1,
Solyc07g056280.2, Solyc07g056390.2, Solyc07g061740.2, Solyc07g061890.1, Solyc07g062060.2, Solyc07g062250.2, Solyc07g062390.2, Solyc07g062410.2, Solyc07g062420.1, Solyc07g063750.2, Solyc07g063780.1, Solyc07g064000.1, Solyc07g064150.2, Solyc07g064260.2, Solyc07g064280.2, Solyc07g064660.1, Solyc07g064880.2, Solyc07g064910.2, Solyc07g065350.1, Solyc07g065410.1, Solyc07g065470.2, Solyc07g066000.2, Solyc07g066090.2, Solyc07g066670.2, Solyc08g005720.2,
Solyc08g006220.2, Solyc08g006760.2, Solyc08g006850.2, Solyc08g007020.1, Solyc08g007780.2, Solyc08g007820.1, Solyc08g007980.2, Solyc08g013850.1, Solyc08g013990.2, Solyc08g014030.1, Solyc08g015850.1, Solyc08g023580.2, Solyc08g041990.1, Solyc08g042100.2, Solyc08g044400.1, Solyc08g053570.1, Solyc08g061110.1, Solyc08g061120.1, Solyc08g061230.2, Solyc08g062520.2, Solyc08g065510.1, Solyc08g065720.1, Solyc08g066030.2, Solyc08g066440.2, Solyc08g068410.1,
Solyc08g068530.2, Solyc08g075300.2, Solyc08g075510.2, Solyc08g075530.2, Solyc08g075980.1, Solyc08g076080.2, Solyc08g076090.2, Solyc08g076100.2, Solyc08g076210.2, Solyc08g077520.2, Solyc08g078290.1, Solyc08g079020.2, Solyc08g080050.2, Solyc08g080970.1, Solyc08g081650.1, Solyc08g082440.2, Solyc09g005580.2, Solyc09g006000.2, Solyc09g008190.2, Solyc09g008310.2, Solyc09g008550.2, Solyc09g008980.1, Solyc09g009240.1, Solyc09g010550.2, Solyc09g011190.1,
Solyc09g011240.2, Solyc09g011460.1, Solyc09g014900.2, Solyc09g015930.2, Solyc09g018700.1, Solyc09g020130.2, Solyc09g030410.1, Solyc09g042670.2, Solyc09g055960.1, Solyc09g056360.2, Solyc09g057750.1, Solyc09g060100.2, Solyc09g061590.1, Solyc09g063070.2, Solyc09g064490.1, Solyc09g065860.2, Solyc09g066250.1, Solyc09g074210.2, Solyc09g074470.2, Solyc09g074740.2, Solyc09g075590.1, Solyc09g082110.2, Solyc09g083030.1, Solyc09g089650.1, Solyc09g089690.2,
Solyc09g089870.2, Solyc09g091600.2, Solyc09g091830.2, Solyc09g091870.1, Solyc09g092340.2, Solyc09g097760.2, Solyc09g098620.1, Solyc10g005080.2, Solyc10g005290.2, Solyc10g006730.1, Solyc10g007160.1, Solyc10g008490.2, Solyc10g008660.1, Solyc10g008760.2, Solyc10g008820.2, Solyc10g008910.1, Solyc10g009020.2, Solyc10g009300.1, Solyc10g009320.2, Solyc10g009620.1, Solyc10g011770.2, Solyc10g017560.1, Solyc10g018060.1, Solyc10g036650.1, Solyc10g037900.1,
Solyc10g038080.1, Solyc10g045050.1, Solyc10g046850.1, Solyc10g049310.1, Solyc10g049710.1, Solyc10g050400.1, Solyc10g050510.1, Solyc10g050770.1, Solyc10g051310.1, Solyc10g052760.1, Solyc10g054100.1, Solyc10g054140.1, Solyc10g054730.1, Solyc10g055380.1, Solyc10g055740.1, Solyc10g074430.1, Solyc10g074650.1, Solyc10g076350.1, Solyc10g076640.1, Solyc10g076840.1, Solyc10g076890.1, Solyc10g078290.1, Solyc10g078780.1, Solyc10g078980.1, Solyc10g079290.1,
Solyc10g079300.1, Solyc10g079350.1, Solyc10g081800.1, Solyc10g083940.1, Solyc10g084600.1, Solyc10g084910.1, Solyc10g084970.1, Solyc10g085400.1, Solyc10g085710.1, Solyc10g085820.1, Solyc10g086170.1, Solyc10g086280.1, Solyc10g086390.1, Solyc11g005230.1, Solyc11g005280.1, Solyc11g005570.1, Solyc11g006500.1, Solyc11g007180.1, Solyc11g007430.1, Solyc11g007790.1, Solyc11g008780.1, Solyc11g010830.1, Solyc11g010870.1, Solyc11g010960.1, Solyc11g011910.1,
Solyc11g012830.1, Solyc11g017330.1, Solyc11g020120.1, Solyc11g020920.1, Solyc11g021040.1, Solyc11g022530.1, Solyc11g030580.1, Solyc11g033260.1, Solyc11g045050.1, Solyc11g062020.1, Solyc11g062280.1, Solyc11g065830.1, Solyc11g065990.1, Solyc11g066060.1, Solyc11g066870.1, Solyc11g068500.1, Solyc11g070030.1, Solyc11g071280.1, Solyc12g005660.1, Solyc12g006410.1, Solyc12g006760.1, Solyc12g006770.1, Solyc12g007200.1, Solyc12g008570.1, Solyc12g008640.1,
Solyc12g009010.1, Solyc12g009590.1, Solyc12g010550.1, Solyc12g011470.1, Solyc12g013490.1, Solyc12g013560.1, Solyc12g013820.1, Solyc12g013870.1, Solyc12g014240.1, Solyc12g014310.1, Solyc12g014410.1, Solyc12g017460.1, Solyc12g019540.1, Solyc12g020120.1, Solyc12g026380.1, Solyc12g032950.1, Solyc12g035300.1, Solyc12g035700.1, Solyc12g038840.1, Solyc12g040310.1, Solyc12g041920.1, Solyc12g042090.1, Solyc12g042840.1, Solyc12g043150.1, Solyc12g044800.1,
Solyc12g049220.1, Solyc12g056530.1, Solyc12g056560.1, Solyc12g056610.1, Solyc12g056920.1, Solyc12g057110.2, Solyc12g087980.1, Solyc12g088050.1, Solyc12g088250.1, Solyc12g088280.1, Solyc12g088600.1, Solyc12g088650.1, Solyc12g089250.1, Solyc12g094430.1, Solyc12g094630.1, Solyc12g094720.1, Solyc12g096210.1, Solyc12g096510.1, Solyc12g096820.1, Solyc12g098740.1, Solyc12g098830.1, Solyc12g099310.1, Solyc12g099650.1, Solyc12g099980.1, SP2G,
sumo, TCP19, TOP6A, USP, XSP10

Regulon: Solyc10g081350.1 targets
